LPS core biosynthesis in Ochrobactrum quorumnocens

Class: Bacterial outer membrane biogenesis. Proteins placed by automatic annotation (unreviewed entries).

Member: lipid IVA 3-deoxy-D-manno-octulosonic acid transferase (EC 2.4.99.12). Genes: F3W84_00085 (A0A5N1K5R0)
  lipid IVA (E. coli) + CMP-3-deoxy-beta-D-manno-octulosonate = alpha-Kdo-(2->6)-lipid IVA (E. coli) + CMP + H(+) [RHEA:28066]
